Organism: Parenemella sanctibonifatiensis. Proteins placed by automatic annotation (unreviewed entries).

Member: apolipoprotein N-acyltransferase (EC 2.3.1.269). Genes: lnt (CGZ91_06875, A0A255EI24)
  N-terminal S-1,2-diacyl-sn-glyceryl-L-cysteinyl-[lipoprotein] + a glycerophospholipid = N-acyl-S-1,2-diacyl-sn-glyceryl-L-cysteinyl-[lipoprotein] + a 2-acyl-sn-glycero-3-phospholipid + H(+) [RHEA:48228]

Pathway: lipoprotein biosynthesis (N-acyl transfer) (protein modification) in Parenemella sanctibonifatiensis.
